Organism: Caldisalinibacter kiritimatiensis. Proteins placed by automatic annotation (unreviewed entries).

Member: tRNA (guanine(46)-N(7))-methyltransferase (EC 2.1.1.33). Genes: trmB (L21TH_0314, R1CGZ6)
  guanosine(46) in tRNA + S-adenosyl-L-methionine = N(7)-methylguanosine(46) in tRNA + S-adenosyl-L-homocysteine [RHEA:42708]

Pathway: N(7)-methylguanine-tRNA biosynthesis (trna modification) in Caldisalinibacter kiritimatiensis.
